RNA degradation - Paenibacillus sabinae
KEGG pathway psab03018
Organism: Paenibacillus sabinae (Prokaryotes > Bacteria > Bacilli > Paenibacillus)
Genes are placed on KEGG's reference pathway by orthology. The organism may not use every step.
Class: Genetic Information Processing > Folding, sorting and degradation

The correct processing, quality control and turnover of cellular RNA molecules are critical to many aspects in the expression of genetic information. In eukaryotes, two major pathways of mRNA decay exist and both pathways are initiated by poly(A) shortening of the mRNA. In the 5' to 3' pathway, this is followed by decapping which then permits the 5' to 3' exonucleolytic degradation of transcripts. In the 3' to 5' pathway, the exosome, a large multisubunit complex, plays a key role. The exosome exists in archaeal cells, too. In bacteria, endoribonuclease E, a key enzyme involved in RNA decay and processing, organizes a protein complex called degradosome. RNase E or R interacts with the phosphate-dependent exoribonuclease polynucleotide phosphorylase, DEAD-box helicases, and additional factors in the RNA-degrading complex.

Genes:
* PSAB_00800: enolase [K01689; EC 4.2.1.11]
* PSAB_14520: polyribonucleotide nucleotidyltransferase [K00962; EC 2.7.7.8]
* PSAB_00810: ribonuclease R [K12573; EC 3.1.13.1]
* PSAB_09745: RNA helicase exp9 (Exported protein 9) [K05592; EC 5.6.2.7]
* PSAB_22735: DEAD/DEAH box helicase domain-containing protein [K05592; EC 5.6.2.7]
* PSAB_19210: DEAD/DEAH box helicase [K05592; EC 5.6.2.7]
* PSAB_06495: ATP-dependent DNA helicase RecQ [K03654; EC 5.6.2.4]
* PSAB_00545: transcription termination factor Rho [K03628]
* PSAB_14390: metal dependent phosphohydrolase [K18682; EC 3.1.-.-]
* PSAB_14480: beta-lactamase domain-containing protein [K12574; EC 3.1.-.-]
* PSAB_09710: 6-phosphofructokinase [K00850; EC 2.7.1.11]
* PSAB_17830: chaperone protein DnaK [K04043]
* 60 kDa chaperonin Protein Cpn60 (PSAB_05065): groEL protein [K04077; EC 5.6.1.7]
* hfq (PSAB_11270): RNA-binding protein Hfq [K03666]
* PSAB_14120: RNA chaperone Hfq [K03666]
* PSAB_13820: polyphosphate kinase [K00937; EC 2.7.4.1]
